Protein modification > phosphorylation (part 2 of 2)
Chenopodium quinoa, MapMan bin assignment (PLAZA 5.0)

Identifier: 18.4
Parent bin: Protein modification
Child terms with annotated genes: Protein modification > phosphorylation > TKL protein kinase superfamily (876); Protein modification > phosphorylation > protein kinase (CDC7) (2); Protein modification > phosphorylation > protein kinase (Haspin) (2); Protein modification > phosphorylation > bifunctional protein kinase and mRNA endoribonuclease (IRE) (4); Protein modification > phosphorylation > protein kinase (NAK) (6); Protein modification > phosphorylation > protein kinase (NEK) (10); Protein modification > phosphorylation > protein kinase (SCY1) (2); Protein modification > phosphorylation > protein kinase (TTK) (2); Protein modification > phosphorylation > protein kinase (ULK) (12); Protein modification > phosphorylation > protein kinase (VPS15) (2); Protein modification > phosphorylation > protein kinase (WEE) (2); Protein modification > phosphorylation > STE protein kinase superfamily (60); Protein modification > phosphorylation > protein kinase (TLK) (2); Protein modification > phosphorylation > atypical protein kinase (RIO) (5); Protein modification > phosphorylation > atypical protein kinase (ABC1) (33); Protein modification > phosphorylation > bifunctional cGMP-dependent protein kinase and phosphatase (PKG) (2); Protein modification > phosphorylation > protein tyrosine phosphatase (PTP) superfamily (12); Protein modification > phosphorylation > protein serine/threonine phosphatase superfamily (145); Protein modification > phosphorylation > protein aspartate phosphatase superfamily (42); Protein modification > phosphorylation > protein dual-specifity phosphatase families (10); Protein modification > phosphorylation > CMGC protein kinase superfamily (96); Protein modification > phosphorylation > CK protein kinase superfamily (18); Protein modification > phosphorylation > CAMK protein kinase superfamily (117); Protein modification > phosphorylation > AGC protein kinase superfamily (44); Protein modification > phosphorylation > protein kinase (Aurora) (4); Protein modification > phosphorylation > protein kinase (BUB) (2); Protein modification > phosphorylation > protein kinase (BUD32) (2)

Protein modification > phosphorylation > protein serine/threonine phosphatase superfamily, continued:
AUR62032376, AUR62032423, AUR62035082, AUR62035145, AUR62035563, AUR62036176, AUR62037352, AUR62037693, AUR62038533, AUR62038883, AUR62039444, AUR62040686, AUR62041198, AUR62041206, AUR62041583, AUR62043784, LOC110682131, LOC110683034, LOC110683221, LOC110683283, LOC110683372, LOC110683562, LOC110684065, LOC110684162, LOC110685602,
LOC110685898, LOC110687748, LOC110688169, LOC110688236, LOC110688349, LOC110688356, LOC110688426, LOC110689807, LOC110690726, LOC110691244, LOC110694871, LOC110696560, LOC110696843, LOC110697737, LOC110697800, LOC110698099, LOC110699296, LOC110699582, LOC110699673, LOC110701083, LOC110702138, LOC110704566, LOC110704571, LOC110705462, LOC110705481,
LOC110705483, LOC110705484, LOC110705485, LOC110706047, LOC110706591, LOC110709071, LOC110709640, LOC110709960, LOC110710314, LOC110710325, LOC110711380, LOC110712783, LOC110713846, LOC110715359, LOC110716256, LOC110717356, LOC110719684, LOC110720865, LOC110722303, LOC110722606, LOC110725773, LOC110725823, LOC110728360, LOC110728959, LOC110729765,
LOC110730215, LOC110731632, LOC110732191, LOC110732507, LOC110732888, LOC110732966, LOC110734225, LOC110734447, LOC110734514, LOC110736107, LOC110736412, LOC110736799, LOC110736813, LOC110736833, LOC110737675, LOC110738058, LOC110738145, LOC110738218, LOC110739032, LOC110740212

Protein modification > phosphorylation > protein aspartate phosphatase superfamily (42):
- AUR62005618
- AUR62005899
- AUR62012254
- AUR62015014
- AUR62016253
- AUR62019671
- AUR62028854
- AUR62030089
- AUR62030896
- AUR62033573
- AUR62033596
- AUR62035800
- AUR62038217
- LOC110686587 (RNA polymerase II C-terminal domain phosphatase-like 2)
- LOC110689481 (RNA polymerase II C-terminal domain phosphatase-like 4)
- LOC110690027 (CTD small phosphatase-like protein 2)
- LOC110692617 (mitochondrial import inner membrane translocase subunit TIM50-like)
- LOC110693587 (RNA polymerase II C-terminal domain phosphatase-like 1)
- LOC110693761 (RNA polymerase II C-terminal domain phosphatase-like 4)
- LOC110696254 (RNA polymerase II C-terminal domain phosphatase-like 4)
- LOC110699283 (CTD nuclear envelope phosphatase 1 homolog)
- LOC110700192 (mitochondrial import inner membrane translocase subunit TIM50-like)
- LOC110700732 (uncharacterized LOC110700732)
- LOC110703098 (RNA polymerase II C-terminal domain phosphatase-like 4)
- LOC110703100 (RNA polymerase II C-terminal domain phosphatase-like 4)
- LOC110706787 (ubiquitin-like domain-containing CTD phosphatase)
- LOC110706842 (RNA polymerase II C-terminal domain phosphatase-like 4)
- LOC110706876 (RNA polymerase II C-terminal domain phosphatase-like 1)
- LOC110709301 (uncharacterized LOC110709301)
- LOC110709304 (uncharacterized LOC110709304)
- LOC110709390 (RNA polymerase II C-terminal domain phosphatase-like 4)
- LOC110711775 (RNA polymerase II C-terminal domain phosphatase-like 3)
- LOC110712455 (CTD small phosphatase-like protein 2)
- LOC110713490 (RNA polymerase II C-terminal domain phosphatase-like 4)
- LOC110716150 (probable C-terminal domain small phosphatase)
- LOC110722205 (uncharacterized LOC110722205)
- LOC110726316 (uncharacterized LOC110726316)
- LOC110729401 (uncharacterized LOC110729401)
- LOC110730203 (eyes absent homolog 4-like)
- LOC110730816 (mitochondrial import inner membrane translocase subunit TIM50-like)
- LOC110732520 (eyes absent homolog 4-like)
- LOC110736104 (probable C-terminal domain small phosphatase)

Protein modification > phosphorylation > protein dual-specifity phosphatase families (10):
- LOC110701942 (protein-tyrosine-phosphatase IBR5-like)
- AUR62034771
- AUR62030304
- AUR62035948
- LOC110684001 (dual specificity protein phosphatase PHS1-like)
- AUR62038211
- LOC110711712 (dual specificity protein phosphatase 12-like)
- AUR62030097
- LOC110709771 (protein-tyrosine-phosphatase MKP1-like)
- LOC110712572 (protein-tyrosine-phosphatase MKP1-like)

Protein modification > phosphorylation > CMGC protein kinase superfamily (96):
- AUR62021462
- LOC110717349 (SRSF protein kinase 3-like)
- LOC110699282 (serine/threonine-protein kinase prp4-like)
- LOC110736652 (cyclin-dependent kinase E-1-like)
- AUR62030051
- LOC110687793 (serine/threonine-protein kinase MHK-like)
- LOC110687830 (serine/threonine-protein kinase AFC2-like)
- AUR62039760
- AUR62019085
- LOC110699642 (serine/threonine-protein kinase SRPK-like)
- LOC110726402 (probable serine/threonine-protein kinase At1g54610)
- LOC110718199 (mitogen-activated protein kinase 15-like)
- AUR62022127
- LOC110711875 (mitogen-activated protein kinase 13-like)
- AUR62015735
- LOC110682744 (probable serine/threonine-protein kinase At1g54610)
- AUR62034454
- AUR62040268
- AUR62040442
- LOC110701605 (mitogen-activated protein kinase 3-like)
- LOC110691269 (serine/threonine-protein kinase STN7, chloroplastic-like)
- AUR62033749
- LOC110735862 (cyclin-dependent kinase G-2-like)
- LOC110700643 (probable serine/threonine-protein kinase At1g54610)
- LOC110735048 (probable serine/threonine-protein kinase At1g54610)
- LOC110731570 (mitogen-activated protein kinase homolog MMK2)
- LOC110731641 (serine/threonine-protein kinase STN8, chloroplastic)
- LOC110682418 (casein kinase II subunit alpha-like)
- LOC110701223 (shaggy-related protein kinase alpha-like)
- AUR62012256
- AUR62042037
- LOC110682214 (cyclin-dependent kinase C-1-like)
- AUR62040256
- LOC110738704 (mitogen-activated protein kinase homolog MMK1-like)
- LOC110723271 (mitogen-activated protein kinase homolog NTF3-like)
- LOC110696544 (probable serine/threonine-protein kinase At1g54610)
- LOC110724634 (cell division control protein 2 homolog)
- LOC110732969 (glycogen synthase kinase-3 homolog MsK-3-like)
- AUR62035182
- AUR62025896
- LOC110682158 (SRSF protein kinase 1-like)
- LOC110734229 (shaggy-related protein kinase alpha-like)
- LOC110709780 (serine/threonine-protein kinase AFC2-like)
- LOC110719073 (cell division control protein 2 homolog D-like)
- AUR62029661
- LOC110731739 (shaggy-related protein kinase epsilon-like)
- AUR62005027
- LOC110691234 (serine/threonine-protein kinase prpf4B)
- LOC110740333 (mitogen-activated protein kinase homolog NTF6-like)
- LOC110736159 (shaggy-related protein kinase eta)
- LOC110703417 (serine/threonine-protein kinase MHK-like)
- AUR62007193
- AUR62038111
- AUR62023383
- LOC110701340 (cyclin-dependent kinase G-2-like)
- AUR62025796
- LOC110691448 (shaggy-related protein kinase eta-like)
- LOC110683787 (probable serine/threonine-protein kinase At1g54610)
- LOC110694073 (mitogen-activated protein kinase 19-like)
- LOC110730271 (casein kinase II subunit beta-1-like)
- AUR62028215
- LOC110712353 (serine/threonine-protein kinase AFC2-like)
- LOC110731817 (SRSF protein kinase 2-like)
- LOC110712393 (cyclin-dependent kinase G-2-like)
- AUR62037905
- LOC110702967 (cyclin-dependent kinase D-1-like)
- LOC110733201 (uncharacterized LOC110733201)
- LOC110711858 (mitogen-activated protein kinase 3-like)
- LOC110713972 (mitogen-activated protein kinase homolog MMK2-like)
- AUR62040158
- LOC110731979 (cell division control protein 2 homolog C)
- LOC110736549 (shaggy-related protein kinase alpha)
- AUR62010957
- AUR62010733
- AUR62034298
- AUR62020998
- LOC110718171 (dual specificity tyrosine-phosphorylation-regulated kinase 1A-like)
- AUR62028454
- LOC110714645 (shaggy-related protein kinase eta-like)
- LOC110737018 (probable serine/threonine-protein kinase At1g54610)
- LOC110724774 (mitogen-activated protein kinase homolog NTF3)
- AUR62013773
- AUR62043826
- LOC110737649 (probable serine/threonine-protein kinase At1g54610)
- LOC110737881 (mitogen-activated protein kinase 19-like)
- LOC110710524 (cyclin-dependent kinase G-2-like)
- AUR62029536
- LOC110721927 (cyclin-dependent kinase C-2-like)
- AUR62006902
- LOC110719601 (serine/threonine-protein kinase prpf4B-like)
- AUR62034793
- LOC110720025 (serine/threonine-protein kinase STN7, chloroplastic-like)
- LOC110717895 (mitogen-activated protein kinase homolog MMK1)
- LOC110710080 (serine/threonine-protein kinase AFC3-like)
- LOC110690755 (cell division control protein 2 homolog C-like)
- LOC110718243 (cyclin-dependent kinase C-1-like)

Protein modification > phosphorylation > CK protein kinase superfamily (18):
- LOC110733111 (casein kinase 1-like protein 10)
- LOC110736125 (casein kinase 1-like protein HD16)
- AUR62033937
- LOC110696238 (casein kinase 1-like protein HD16)
- LOC110729857 (casein kinase 1-like protein HD16)
- AUR62019206
- AUR62032689
- LOC110734352 (casein kinase 1-like protein 10)
- LOC110707532 (casein kinase 1-like protein HD16)
- LOC110718235 (casein kinase 1-like protein 10)
- AUR62022196
- LOC110683046 (casein kinase 1-like protein 2)
- AUR62021448
- LOC110688128 (casein kinase 1-like protein 2)
- LOC110689413 (casein kinase 1-like protein 10)
- LOC110705544 (casein kinase 1-like protein HD16)
- AUR62010936
- LOC110684347 (casein kinase 1-like protein 2)

Protein modification > phosphorylation > CAMK protein kinase superfamily (117):
- LOC110728511 (CBL-interacting serine/threonine-protein kinase 23-like)
- LOC110690643 (CBL-interacting protein kinase 2-like)
- AUR62015780
- LOC110700523 (calcium-dependent protein kinase 10-like)
- LOC110689559 (calcium-dependent protein kinase 24-like)
- LOC110733809 (calcium-dependent protein kinase 26-like)
- AUR62021832
- AUR62040297
- LOC110731335 (calcium-dependent protein kinase 2-like)
- LOC110711867 (SNF1-related protein kinase regulatory subunit beta-1-like)
- LOC110736716 (calcium-dependent protein kinase 24-like)
- AUR62022521
- LOC110712103 (SNF1-related protein kinase regulatory subunit gamma-1-like)
- LOC110717765 (CBL-interacting serine/threonine-protein kinase 1-like)
- LOC110701390 (calcium-dependent protein kinase SK5-like)
- LOC110684655 (CBL-interacting protein kinase 2-like)
- LOC110738884 (CDPK-related kinase 4-like)
- AUR62030835
- LOC110681916 (calcium-dependent protein kinase 26-like)
- LOC110706619 (serine/threonine-protein kinase SAPK2-like)
- AUR62029970
- AUR62012824
- LOC110704981 (serine/threonine-protein kinase SRK2E-like)
- AUR62022767
- AUR62036334
- AUR62000535
- LOC110731674 (calcium-dependent protein kinase 11-like)
- LOC110731089 (calcium-dependent protein kinase 13-like)
- AUR62031224
- AUR62011141
- AUR62020791
- LOC110698446 (SNF1-related protein kinase regulatory subunit gamma-1-like)
- AUR62039991
- LOC110714642 (CBL-interacting serine/threonine-protein kinase 9-like)
- LOC110728044 (CDPK-related kinase 6-like)
- LOC110690646 (CBL-interacting serine/threonine-protein kinase 14-like)
- LOC110702519 (CBL-interacting serine/threonine-protein kinase 23-like)
- LOC110733907 (calcium-dependent protein kinase 13-like)
- LOC110738108 (serine/threonine-protein kinase PEPKR2-like)
- AUR62032355
- LOC110681836 (CBL-interacting protein kinase 2-like)
- AUR62036705
- LOC110718285 (serine/threonine-protein kinase SRK2I-like)
- AUR62034155
- AUR62035950
- LOC110698568 (serine/threonine-protein kinase SRK2E)
- AUR62025936
- AUR62004855
- AUR62009881
- LOC110730286 (serine/threonine-protein kinase SAPK3-like)
- LOC110726518 (calcium-dependent protein kinase 10-like)
- LOC110736306 (calcium-dependent protein kinase 17-like)
- AUR62018955
- LOC110725629 (CBL-interacting serine/threonine-protein kinase 24-like)
- LOC110736895 (sucrose nonfermenting 4-like protein)
- LOC110730916 (CBL-interacting protein kinase 18-like)
- AUR62023980
- LOC110709705 (serine/threonine-protein kinase PEPKR2-like)
- LOC110714233 (calcium-dependent protein kinase 11-like)
- AUR62009725
- LOC110738883 (CDPK-related kinase 6-like)
- LOC110709838 (CBL-interacting serine/threonine-protein kinase 8-like)
- AUR62012355
- AUR62012704
- LOC110723446 (serine/threonine-protein kinase SAPK1-like)
- LOC110739965 (CBL-interacting serine/threonine-protein kinase 25-like)
- LOC110694698 (calcium-dependent protein kinase 28-like)
- LOC110720954 (calcium-dependent protein kinase 33-like)
- LOC110711783 (CDPK-related kinase 7-like)
- LOC110740326 (SNF1-related protein kinase regulatory subunit beta-1-like)
- LOC110734210 (serine/threonine-protein kinase PEPKR2-like)
- LOC110717530 (CDPK-related kinase 5-like)
- LOC110736229 (calcium-dependent protein kinase 8-like)
- LOC110721674 (calcium-dependent protein kinase 29-like)
- AUR62040938
- LOC110722623 (calcium-dependent protein kinase 1-like)
- LOC110712116 (CBL-interacting protein kinase 32-like)
- AUR62010180
- AUR62029622
- AUR62005161
- LOC110706660 (serine/threonine-protein kinase PEPKR2-like)
- AUR62003840
- AUR62036220
- AUR62009727
- AUR62028824
- LOC110691326 (CBL-interacting serine/threonine-protein kinase 20-like)
- LOC110730929 (SNF1-related protein kinase regulatory subunit beta-3-like)
- LOC110707264 (calcium-dependent protein kinase 20-like)
- AUR62036309
- LOC110729721 (calcium-dependent protein kinase 26-like)
- AUR62024429
- AUR62044361
- LOC110731785 (CBL-interacting serine/threonine-protein kinase 14-like)
- AUR62006359
- LOC110739890 (calcium-dependent protein kinase 20-like)
- LOC110689436 (phosphoenolpyruvate carboxylase kinase 1-like)
- LOC110732187 (SNF1-related protein kinase catalytic subunit alpha KIN10-like)
- LOC110724566 (calcium-dependent protein kinase 1-like)
- LOC110682274 (CDPK-related kinase 5-like)
- LOC110705111 (SNF1-related protein kinase regulatory subunit gamma-1-like)
- LOC110688097 (serine/threonine-protein kinase GRIK1-like)
- AUR62019309
- LOC110692705 (serine/threonine-protein kinase SAPK1-like)
- LOC110740303 (CBL-interacting protein kinase 32-like)
- AUR62030499
- LOC110717453 (calcium-dependent protein kinase 24-like)
- AUR62016041
- LOC110700981 (calcium-dependent protein kinase 17-like)
- AUR62012841
- LOC110731640 (CBL-interacting serine/threonine-protein kinase 9-like)
- LOC110731211 (SNF1-related protein kinase regulatory subunit beta-2-like)
- AUR62043637
- AUR62036033
- LOC110732426 (serine/threonine-protein kinase SAPK3-like)
- AUR62004814
- LOC110724683 (CBL-interacting serine/threonine-protein kinase 8-like)
- LOC110710674 (CDPK-related kinase 7-like)

Protein modification > phosphorylation > AGC protein kinase superfamily (44):
- AUR62019653
- AUR62043873
- LOC110689417 (serine/threonine-protein kinase tricorner-like)
- AUR62013960
- LOC110726558 (serine/threonine-protein kinase AtPK1/AtPK6-like)
- LOC110700485 (serine/threonine-protein kinase AtPK1/AtPK6-like)
- AUR62033462
- AUR62010219
- AUR62019265
- LOC110686862 (serine/threonine-protein kinase D6PK-like)
- LOC110705404 (serine/threonine-protein kinase tricorner-like)
- LOC110684152 (phototropin-1-like)
- LOC110731200 (serine/threonine-protein kinase D6PKL2-like)
- LOC110713125 (probable serine/threonine protein kinase IREH1)
- AUR62039149
- LOC110688505 (phototropin-1-like)
- AUR62035663
- LOC110717742 (serine/threonine-protein kinase AtPK2/AtPK19-like)
- AUR62033533
- AUR62039150
- AUR62011079
- AUR62016180
- LOC110692975 (probable serine/threonine protein kinase IRE)
- LOC110720506 (serine/threonine-protein kinase D6PKL1-like)
- AUR62012859
- AUR62042014
- LOC110704433 (serine/threonine-protein kinase AtPK2/AtPK19-like)
- LOC110704220 (3-phosphoinositide-dependent protein kinase 2-like)
- LOC110689640 (serine/threonine-protein kinase D6PKL1-like)
- AUR62027957
- AUR62028584
- AUR62022147
- AUR62009113
- LOC110707047 (serine/threonine-protein kinase D6PKL1-like)
- LOC110733110 (serine/threonine-protein kinase tricorner-like)
- LOC110704416 (serine/threonine-protein kinase D6PK-like)
- LOC110735234 (serine/threonine-protein kinase D6PK-like)
- AUR62028468
- LOC110726022 (3-phosphoinositide-dependent protein kinase 2-like)
- LOC110734351 (serine/threonine-protein kinase tricorner-like)
- LOC110717736 (serine/threonine-protein kinase tricorner-like)
- LOC110690729 (serine/threonine-protein kinase AtPK1/AtPK6-like)
- AUR62020756
- AUR62001178

Protein modification > phosphorylation > protein kinase (Aurora) (4):
- LOC110729108 (serine/threonine-protein kinase Aurora-3-like)
- LOC110740235 (serine/threonine-protein kinase Aurora-2-like)
- AUR62011051
- LOC110705515 (serine/threonine-protein kinase Aurora-2)

Protein modification > phosphorylation > protein kinase (BUB) (2):
- AUR62038885
- LOC110683855 (mitotic checkpoint serine/threonine-protein kinase BUB1-like)

Protein modification > phosphorylation > protein kinase (BUD32) (2):
AUR62012543, AUR62032312
